Protein lipoylation via endogenous pathway in Micrococcus terreus

Class: Protein modification. Proteins placed by automatic annotation (unreviewed entries).

Sub-pathway: protein N(6)-(lipoyl)lysine from octanoyl-[acyl-carrier-protein]
Step 1 of 2: lipoyl(octanoyl) transferase (EC 2.3.1.181). Genes: lipB (SAMN04487966_104154, A0A1I7MKN7)
  octanoyl-[ACP] + L-lysyl-[protein] = N(6)-octanoyl-L-lysyl-[protein] + holo-[ACP] + H(+) [RHEA:17665]
Step 2 of 2: lipoyl synthase (EC 2.8.1.8). Genes: lipA (SAMN04487966_104155, A0A1I7MKR4)
  [[Fe-S] cluster scaffold protein carrying a second [4Fe-4S](2+) cluster] + N(6)-octanoyl-L-lysyl-[protein] + 2 oxidized [2Fe-2S]-[ferredoxin] + 2 S-adenosyl-L-methionine + 4 H(+) = [[Fe-S] cluster scaffold protein] + N(6)-[(R)-dihydrolipoyl]-L-lysyl-[protein] + 4 Fe(3+) + 2 hydrogen sulfide + 2 5'-deoxyadenosine + 2 L-methionine + 2 reduced [2Fe-2S]-[ferredoxin] [RHEA:16585]
